Amino sugar and nucleotide sugar metabolism - Tumebacillus avium
KEGG pathway tum00520
Organism: Tumebacillus avium (Prokaryotes > Bacteria > Bacilli > Tumebacillus)
Genes are placed on KEGG's reference pathway by orthology. The organism may not use every step.
Class: Metabolism > Glycan biosynthesis and metabolism

UDP-MurNAc biosynthesis, Fru-6P => UDP-MurNAc (module M00995, complete in this genome)
(1) D-Fructose 6-phosphate => D-Glucosamine 6-phosphate. L-Glutamine + D-Fructose 6-phosphate <=> L-Glutamate + D-Glucosamine 6-phosphate (R00768, EC 2.6.1.16). Catalysed by glutamine---fructose-6-phosphate transaminase (isomerizing): CBW65_04435.
(2) D-Glucosamine 6-phosphate <=> alpha-D-Glucosamine 1-phosphate. alpha-D-Glucosamine 1-phosphate <=> D-Glucosamine 6-phosphate (R02060, EC 5.4.2.10). Catalysed by phosphoglucosamine mutase: CBW65_04440.
(3) alpha-D-Glucosamine 1-phosphate => N-Acetyl-alpha-D-glucosamine 1-phosphate. Acetyl-CoA + alpha-D-Glucosamine 1-phosphate <=> CoA + N-Acetyl-alpha-D-glucosamine 1-phosphate (R05332, EC 2.3.1.157). Catalysed by bifunctional UDP-N-acetylglucosamine pyrophosphorylase / glucosamine-1-phosphate N-acetyltransferase: CBW65_07700.
(4) N-Acetyl-alpha-D-glucosamine 1-phosphate => UDP-N-acetyl-alpha-D-glucosamine. UTP + N-Acetyl-alpha-D-glucosamine 1-phosphate <=> Diphosphate + UDP-N-acetyl-alpha-D-glucosamine (R00416, EC 2.7.7.23). Catalysed by bifunctional UDP-N-acetylglucosamine pyrophosphorylase / glucosamine-1-phosphate N-acetyltransferase: CBW65_07700.
(5) UDP-N-acetyl-alpha-D-glucosamine => UDP-N-acetyl-3-(1-carboxyvinyl)-D-glucosamine. Phosphoenolpyruvate + UDP-N-acetyl-alpha-D-glucosamine <=> UDP-N-acetyl-3-(1-carboxyvinyl)-D-glucosamine + Orthophosphate (R00660, EC 2.5.1.7). Catalysed by UDP-N-acetylglucosamine 1-carboxyvinyltransferase: CBW65_03130, CBW65_05075, CBW65_15700.
(6) UDP-N-acetyl-3-(1-carboxyvinyl)-D-glucosamine => UDP-N-acetylmuramate. UDP-N-acetylmuramate + NAD+ <=> UDP-N-acetyl-3-(1-carboxyvinyl)-D-glucosamine + NADH + H+ (R03191, EC 1.3.1.98). Catalysed by UDP-N-acetylmuramate dehydrogenase: CBW65_15695. Alternatively: UDP-N-acetylmuramate + NADP+ <=> UDP-N-acetyl-3-(1-carboxyvinyl)-D-glucosamine + NADPH + H+ (R03192, EC 1.3.1.98). Catalysed by UDP-N-acetylmuramate dehydrogenase: CBW65_15695.

GDP-Man biosynthesis, Fru-6P => GDP-Man (module M01000, complete in this genome)
(1) D-Fructose 6-phosphate <=> D-Mannose 6-phosphate. D-Mannose 6-phosphate <=> D-Fructose 6-phosphate (R00772, EC 5.3.1.8). Catalysed by glucose/mannose-6-phosphate isomerase: CBW65_12435.
(2) D-Mannose 6-phosphate <=> D-Mannose 1-phosphate (R01818, EC 5.4.2.8). Catalysed by mannose-1-phosphate guanylyltransferase / phosphomannomutase: CBW65_00530.
(3) D-Mannose 1-phosphate <=> GDP-mannose. GTP + D-Mannose 1-phosphate <=> Diphosphate + GDP-mannose (R00885, EC 2.7.7.13). Catalysed by mannose-1-phosphate guanylyltransferase: CBW65_21705; mannose-1-phosphate guanylyltransferase / phosphomannomutase: CBW65_00530.

UDP-GlcA/GalA biosynthesis, UDP-Glc => UDP-GlcA => UDP-GalA (module M00999, complete in this genome)
(1) UDP-glucose => UDP-glucuronate. UDP-glucose + H2O + 2 NAD+ <=> UDP-glucuronate + 2 NADH + 2 H+ (R00286, EC 1.1.1.22). Catalysed by UDPglucose 6-dehydrogenase: CBW65_20350.
(2) UDP-glucuronate <=> UDP-D-galacturonate (R01385, EC 5.1.3.6). Catalysed by UDP-glucuronate 4-epimerase: CBW65_09255.

Further reactions
1,6-Anhydro-N-acetyl-beta-muramate => N-Acetylmuramic acid 6-phosphate. ATP + 1,6-Anhydro-N-acetyl-beta-muramate + H2O <=> ADP + N-Acetylmuramic acid 6-phosphate (R12755, EC 2.7.1.170). Catalysed by anhydro-N-acetylmuramic acid kinase: CBW65_19225.
alpha-D-Glucose => alpha-D-Glucose 6-phosphate. ATP + alpha-D-Glucose <=> ADP + alpha-D-Glucose 6-phosphate (R01786, EC 2.7.1.2). Catalysed by glucokinase: CBW65_01605.
UDP-glucose <=> UDP-alpha-D-galactose (R00291, EC 5.1.3.2). Catalysed by UDP-glucose 4-epimerase: CBW65_10615.
D-Glucosamine 6-phosphate => D-Fructose 6-phosphate. D-Glucosamine 6-phosphate + H2O <=> D-Fructose 6-phosphate + Ammonia (R00765, EC 3.5.99.6). Catalysed by glucosamine-6-phosphate deaminase: CBW65_19195.
UDP-N-acetyl-alpha-D-glucosamine <=> UDP-N-acetyl-D-mannosamine (R00420, EC 5.1.3.14). Catalysed by UDP-N-acetylglucosamine 2-epimerase (non-hydrolysing): CBW65_05200.
N-Acetyl-D-glucosamine 6-phosphate => D-Glucosamine 6-phosphate. N-Acetyl-D-glucosamine 6-phosphate + H2O <=> D-Glucosamine 6-phosphate + Acetate (R02059, EC 3.5.1.25). Catalysed by N-acetylglucosamine-6-phosphate deacetylase: CBW65_19190.
Chitobiose => N-Acetyl-D-glucosamine. Chitobiose + H2O <=> 2 N-Acetyl-D-glucosamine (R00022, EC 3.2.1.52). Catalysed by beta-N-acetylhexosaminidase: CBW65_19230.
N-Acetylmuramic acid 6-phosphate <=> N-Acetyl-D-glucosamine 6-phosphate. (R)-Lactate + N-Acetyl-D-glucosamine 6-phosphate <=> N-Acetylmuramic acid 6-phosphate + H2O (R08555, EC 4.2.1.126). Catalysed by N-acetylmuramic acid 6-phosphate etherase: CBW65_19235.
alpha-D-Glucose 6-phosphate <=> beta-D-Fructose 6-phosphate (R02740, EC 5.3.1.9). Catalysed by glucose-6-phosphate isomerase: CBW65_04340, CBW65_09300; glucose/mannose-6-phosphate isomerase: CBW65_12435.
alpha-D-Glucose 6-phosphate <=> D-Fructose 6-phosphate (R13199, EC 5.3.1.9). Catalysed by glucose-6-phosphate isomerase: CBW65_04340, CBW65_09300; glucose/mannose-6-phosphate isomerase: CBW65_12435.
D-Fructose => D-Fructose 6-phosphate. ATP + D-Fructose <=> ADP + D-Fructose 6-phosphate (R00760, EC 2.7.1.4). Catalysed by fructokinase: CBW65_10230.

Other genes on the map
CBW65_09260: GDP-mannose dehydrogenase [K02474; EC 1.1.1.136, 1.1.1.-]
CBW65_04520: acylneuraminate cytidylyltransferase [K18431; EC 2.7.7.82]
CBW65_04560: aminotransferase DegT [K13010; EC 2.6.1.102]
CBW65_09280: polysaccharide biosynthesis protein [K13010; EC 2.6.1.102]

Modules complete in this genome
UDP-GlcNAc biosynthesis, prokaryotes, Fru-6P => UDP-GlcNAc (M00909)
UDP-MurNAc biosynthesis, Fru-6P => UDP-MurNAc (M00995)
UDP-GlcA/GalA biosynthesis, UDP-Glc => UDP-GlcA => UDP-GalA (M00999)
GDP-Man biosynthesis, Fru-6P => GDP-Man (M01000)
